L-tryptophan biosynthesis in Salinispora tropica CNB-440

Class: Amino-acid biosynthesis. Proteins placed by automatic annotation (unreviewed entries).

Sub-pathway: L-tryptophan from chorismate
Step 1 of 5: anthranilate synthase (EC 4.1.3.27). Genes: trpE (Strop_3175, A4X9N5)
  chorismate + L-glutamine = anthranilate + pyruvate + L-glutamate + H(+) [RHEA:21732]
Step 4 of 5: indole-3-glycerol-phosphate synthase (EC 4.1.1.48). Genes: trpC (Strop_3172, A4X9N2)
  1-(2-carboxyphenylamino)-1-deoxy-D-ribulose 5-phosphate + H(+) = (1S,2R)-1-C-(indol-3-yl)glycerol 3-phosphate + CO2 + H2O [RHEA:23476]
Step 5 of 5: tryptophan synthase (EC 4.2.1.20). Genes: trpB (Strop_3171, A4X9N1)
  (1S,2R)-1-C-(indol-3-yl)glycerol 3-phosphate + L-serine = D-glyceraldehyde 3-phosphate + L-tryptophan + H2O [RHEA:10532]
